L-cysteine biosynthesis in Polaribacter haliotis

Class: Amino-acid biosynthesis. Proteins placed by automatic annotation (unreviewed entries).

Sub-pathway: L-cysteine from L-serine
Step 2 of 2: cysteine synthase (EC 2.5.1.47). Genes: cysM (H9I45_07940, A0A7L8AK20)
  O-acetyl-L-serine + hydrogen sulfide = L-cysteine + acetate [RHEA:14829]
